Phosphatidylglycerol biosynthesis in Wenzhouxiangella marina

Class: Phospholipid metabolism. Proteins placed by automatic annotation (unreviewed entries).

Sub-pathway: phosphatidylglycerol from CDP-diacylglycerol
Step 2 of 2: phosphatidylglycerophosphatase (EC 3.1.3.27). Genes: WM2015_2232 (A0A0K0XY49)
  a 1,2-diacyl-sn-glycero-3-phospho-(1'-sn-glycero-3'-phosphate) + H2O = a 1,2-diacyl-sn-glycero-3-phospho-(1'-sn-glycerol) + phosphate [RHEA:33751]
